# Protein homeostasis > proteolysis > metallopeptidase activities > FtsH endopeptidase activities > FtsH plastidial protease complexes

Organism: Brassica napus
Source: MapMan bin assignment (PLAZA 5.0)

Protein homeostasis > proteolysis > metallopeptidase activities > FtsH endopeptidase activities > FtsH plastidial protease complexes > component FtsH1/2/5/6/8 (10):
- A08p35980
- A10p23630
- A05p14690
- A07p34230
- C04p19540
- C05p04690
- A10p05100
- C09p61890
- C06p42330
- C08p02580

Protein homeostasis > proteolysis > metallopeptidase activities > FtsH endopeptidase activities > FtsH plastidial protease complexes > component FtsH7/9 (4):
A06p20470, A10p15460, C03p71290, C09p51030

Identifier: 19.4.5.8.2
Parent bin: Protein homeostasis > proteolysis > metallopeptidase activities > FtsH endopeptidase activities
Child terms with annotated genes: Protein homeostasis > proteolysis > metallopeptidase activities > FtsH endopeptidase activities > FtsH plastidial protease complexes > component FtsH1/2/5/6/8 (10); Protein homeostasis > proteolysis > metallopeptidase activities > FtsH endopeptidase activities > FtsH plastidial protease complexes > component FtsH7/9 (4)
